One subsystem of Gut microbiome atlas model msp_0152, a genome-scale metabolic model of [Ruminococcus] faecis (metagenomic species pangenome msp_0152): 3 reactions.
The model file names no subsystems; reactions are grouped by the subsystem or pathway that their identifiers have in BiGG, VMH, KEGG or MetaCyc, so a group may be only a fragment of its pathway.

1. 3'-Phospho-5'-adenylyl sulfate 3'(2')-phosphohydrolase, EC 3.1.3.7
   H2O + 3-phosphoadenylylsulfate => Phosphate + H+ + APS  (cytosol)

2. Sulfur:oxygen oxidoreductase, EC 1.13.11.18
   H2O + O2 + S => H+ + Sulfite  (cytosol)

3. adenosine 3',5'-bisphosphate,sulfite:oxidized-thioredoxin oxidoreductase, EC 1.8.4.8
   3-phosphoadenylylsulfate + trdrd => Adenosine 3-5-bisphosphate + Sulfite + trdox  (cytosol)

Subsystem: Sulfur metabolism